RNA processing > ribonuclease activities > RNA-dependent RNase P complex > component RPP25/POP6 or RPP20/POP7
Physcomitrium patens, MapMan bin assignment (PLAZA 5.0)

Identifier: 16.6.3.6
Parent bin: RNA processing > ribonuclease activities > RNA-dependent RNase P complex

Genes assigned to this bin (3):
- LOC112273641 (uncharacterized LOC112273641)
- LOC112275457 (uncharacterized LOC112275457)
- LOC112276934 (uncharacterized LOC112276934)
